Organism: Arabidopsis thaliana
Source: PlantRegMap
Method: promoter scan with the factor's binding motif, no further support

Genes with the motif in their promoter (217):
ABCB11, ABCB21, ACA11, ACT7, APC4, ARR7, ASIL1, AT1G06002, AT1G06550, AT1G06560, AT1G06925, AT1G06930, AT1G07450, AT1G09330, AT1G09575, AT1G10100, AT1G10220, AT1G10300, AT1G11050, AT1G12211, AT1G12460, AT1G13608, AT1G14688, AT1G15600, AT1G16022,
AT1G16225, AT1G17300, AT1G19550, AT1G20967, AT1G28100, AT1G29080, AT1G29500, AT1G34575, AT1G35333, AT1G35420, AT1G47980, AT1G48610, AT1G51130, AT1G54050, AT1G57906, AT1G58766, AT1G59077, AT1G59920, AT1G59930, AT1G64330, AT1G64340, AT1G65810, AT1G68030, AT1G73530, AT1G74820,
AT1G75290, AT1G76270, AT2G01720, AT2G07360, AT2G15580, AT2G15860, AT2G16668, AT2G17556, AT2G18938, AT2G20970, AT2G35430, AT2G40230, AT2G46550, AT3G03272, AT3G03500, AT3G05640, AT3G07310, AT3G09570, AT3G10040, AT3G10880, AT3G13674, AT3G13677, AT3G15070, AT3G15080, AT3G16210,
AT3G16880, AT3G17130, AT3G18952, AT3G22436, AT3G44006, AT3G44326, AT3G44805, AT3G46270, AT3G48510, AT3G49440, AT3G51010, AT3G52900, AT3G54910, AT3G55170, AT3G55180, AT3G55700, AT3G60260, AT3G61723, AT3G62040, AT4G02420, AT4G11393, AT4G12650, AT4G16146, AT4G16220, AT4G17680,
AT4G27570, AT4G34790, AT4G35810, AT4G38300, AT5G04750, AT5G06130, AT5G08220, AT5G12890, AT5G19440, AT5G19700, AT5G23840, AT5G24810, AT5G24820, AT5G29560, AT5G35120, AT5G35320, AT5G37250, AT5G41110, AT5G41530, AT5G45990, AT5G46320, AT5G47430, AT5G47435, AT5G47510, AT5G47700,
AT5G47710, AT5G48385, AT5G48550, AT5G51510, AT5G52380, AT5G54300, AT5G57760, AT5G60840, AT5G61300, AT5G61570, AT5G63740, AT5G64650, AT5G65290, AT5G65880, B120, CAB3, CLT1, cpHsc70-2, CPK23, CPSF73-II, CRB, CRK1, CRK19, CRK25, CYP96A11,
CYP96A2, CYSD1, DIN4, DL1E, EMB2763, EMB3136, FIB, FLR1, FRI, FUR1, HB52, HEMD, HIS4, HMG1, HON4, IRE1A, LAP1, LCR2, LNG2, LPR1, LpxD1, LRB1, MEE15, MIR830, MTHFR1,
MYB114, MYB3, NF-YA6, NGA3, NRPB1, NUDT24, OPR3, PAE1, PDLP3, PGSIP5, PHF1, PKDM7D, PMR6, PSK6, PTR1, REME1, RGP4, RPA2, RPS5, RRA2, RS40, RSW10, SAP130b, SAP18, SAUR63,
SAUR68, SK41, sks5, SPK1, SPL7, SQP1, SRO3, SURF1, TET16, TT4, U6acat, UPS2, UTR6, WRKY36, XTH19, YUC9, ZAT

Regulon: MYB62 targets
Transcription factor gene: AT1G68320
Family: MYB
Product: myb domain protein 62
